A KEGG organism pathway
Organism: Xanthomonas hawaiiensis (Prokaryotes > Bacteria > other Gammaproteobacteria > Xanthomonas)
Derived from the reference map by orthology, which does not show that the pathway is active here.
Only part of this genome's gene assignments is listed here.

Reaction sequence 1 (genes listed for only part of it)
(1) Chorismate <=> 4-Hydroxybenzoate. Reaction R01302.
(2) 4-Hydroxybenzoate + all-trans-Polyprenyl diphosphate => 4-Hydroxy-3-polyprenylbenzoate. all-trans-Polyprenyl diphosphate + 4-Hydroxybenzoate <=> 4-Hydroxy-3-polyprenylbenzoate + Diphosphate (R05000, EC 2.5.1.39). Catalysed by 4-hydroxybenzoate polyprenyltransferase: ubiA (PG878_02275).
(3) 4-Hydroxy-3-polyprenylbenzoate => 2-Polyprenylphenol. Reaction R04985.
(4) 2-Polyprenylphenol => 2-Polyprenyl-6-hydroxyphenol. Reaction R08768.
(5) 2-Polyprenyl-6-hydroxyphenol => 2-Polyprenyl-6-methoxyphenol. 2-Polyprenyl-6-hydroxyphenol + S-Adenosyl-L-methionine <=> 2-Polyprenyl-6-methoxyphenol + S-Adenosyl-L-homocysteine (R08769, EC 2.1.1.222). Catalysed by 2-polyprenyl-6-hydroxyphenyl methylase / 3-demethylubiquinone-9 3-methyltransferase: ubiG (PG878_13025).
(6) 2-Polyprenyl-6-methoxyphenol => 2-Methoxy-6-all-trans-polyprenyl-1,4-benzoquinol. 2-Polyprenyl-6-methoxyphenol + Oxygen <=> 2-Methoxy-6-all-trans-polyprenyl-1,4-benzoquinol + H2O (R12658, EC 1.14.13.-). Catalysed by 2-octaprenyl-6-methoxyphenol hydroxylase: ubiH (PG878_16920).
(7) 2-Methoxy-6-all-trans-polyprenyl-1,4-benzoquinol => 5-Methoxy-2-methyl-3-(all-trans-polyprenyl)benzene-1,4-diol. S-Adenosyl-L-methionine + 2-Methoxy-6-all-trans-polyprenyl-1,4-benzoquinol <=> S-Adenosyl-L-homocysteine + 5-Methoxy-2-methyl-3-(all-trans-polyprenyl)benzene-1,4-diol (R09737, EC 2.1.1.201). Catalysed by demethylmenaquinone methyltransferase / 2-methoxy-6-polyprenyl-1,4-benzoquinol methylase: ubiE (PG878_16735).
(8) 5-Methoxy-2-methyl-3-(all-trans-polyprenyl)benzene-1,4-diol => 3-Demethylubiquinol. 5-Methoxy-2-methyl-3-(all-trans-polyprenyl)benzene-1,4-diol + Reduced acceptor + Oxygen <=> 3-Demethylubiquinol + Acceptor + H2O (R12067, EC 1.14.99.60). Catalysed by 3-demethoxyubiquinol 3-hydroxylase: coq7 (PG878_19330).
(9) 3-Demethylubiquinol => Ubiquinol. S-Adenosyl-L-methionine + 3-Demethylubiquinol <=> S-Adenosyl-L-homocysteine + Ubiquinol (R12657, EC 2.1.1.64). Catalysed by 2-polyprenyl-6-hydroxyphenyl methylase / 3-demethylubiquinone-9 3-methyltransferase: ubiG.

Further reactions
- 1,4-Dihydroxy-2-naphthoyl-CoA => 1,4-Dihydroxy-2-naphthoate. 1,4-Dihydroxy-2-naphthoyl-CoA + H2O <=> 1,4-Dihydroxy-2-naphthoate + CoA (R07262, EC 3.1.2.28). Catalysed by 1,4-dihydroxy-2-naphthoyl-CoA hydrolase: PG878_00995.
- Demethylmenaquinol => Menaquinol. Demethylmenaquinol + S-Adenosyl-L-methionine <=> Menaquinol + S-Adenosyl-L-homocysteine (R09736, EC 2.1.1.163). Catalysed by demethylmenaquinone methyltransferase / 2-methoxy-6-polyprenyl-1,4-benzoquinol methylase: ubiE.
- Links 2-Polyprenyl-3-methyl-6-methoxy-1,4-benzoquinone and 2-Polyprenyl-3-methyl-5-hydroxy-6-methoxy-1,4-benzoquinone. 2-Polyprenyl-3-methyl-6-methoxy-1,4-benzoquinone + Reduced acceptor + Oxygen <=> 2-Polyprenyl-3-methyl-5-hydroxy-6-methoxy-1,4-benzoquinone + Acceptor + H2O (R08775, EC 1.14.13.-). Catalysed by 3-demethoxyubiquinol 3-hydroxylase: coq7.
- 2-Polyprenyl-6-methoxyphenol + Oxygen <=> 2-Polyprenyl-6-methoxy-1,4-benzoquinone + H2O (R08773, EC 1.14.13.-). Catalysed by 2-octaprenyl-6-methoxyphenol hydroxylase: ubiH.
- 2-Polyprenyl-6-methoxy-1,4-benzoquinone + S-Adenosyl-L-methionine <=> 2-Polyprenyl-3-methyl-6-methoxy-1,4-benzoquinone + S-Adenosyl-L-homocysteine (R08774). Catalysed by demethylmenaquinone methyltransferase / 2-methoxy-6-polyprenyl-1,4-benzoquinol methylase: ubiE.

This pathway is Ubiquinone and other terpenoid-quinone biosynthesis - Xanthomonas hawaiiensis.
KEGG pathway xha00130
Class: Metabolism > Metabolism of cofactors and vitamins

Ubiquinone (UQ), also called coenzyme Q, and plastoquinone (PQ) are electron carriers in oxidative phosphorylation and photosynthesis, respectively. The quinoid nucleus of ubiquinone is derived from the shikimate pathway; 4-hydroxybenzoate is directly formed from chorismate in bacteria, while it can be formed from either chorismate or tyrosine in yeast. The following biosynthesis of terpenoid moiety involves reactions of prenylation, decarboxylation, and three hydroxylations alternating with three methylations. The order of these reactions are somewhat different between bacteria and yeast. Phylloquinone (vitamin K1), menaquinone (vitamin K2), and tocopherol (vitamin E) are fat-soluble vitamins. Phylloquinone is a compound present in all photosynthetic plants serving as a cofactor for photosystem I-mediated electron transport. Menaquinone is an obligatory component of the electron-transfer pathway in bacteria.
